Type V secretion system in Terriglobus roseus DSM 18391

Genome GCF_000265425.1 (Acidobacteriota); 2 of 4 orthologous groups present.

- TamB, Autotransporter translocation and assembly protein TamB (COG2911): TERRO_RS15900 (WP_014786716.1, 1461 aa), TERRO_RS17990 (WP_169315317.1, 2055 aa)
- Hia, Type Vc autotransporter adhesin, Ata/Hia family (COG5295): TERRO_RS21890 (WP_169315284.1, 767 aa)
Not found in this genome: FhaC (COG2831), EstA (COG5571)
